Organism: Arabidopsis thaliana
Source: MapMan bin assignment (MapMan store resource 532)

Genes assigned to this bin (4):
PLA2-ALPHA, PLA2-BETA, PLA2-DELTA, PLA2-GAMMA

MapMan bin: Lipid metabolism > glycerolipid metabolism > glycerolipid degradation > phospholipase activities > phospholipase A2 activities > phospholipase A2 (sPLA2)
Identifier: 5.2.10.2.2.1
Parent bin: Lipid metabolism > glycerolipid metabolism > glycerolipid degradation > phospholipase activities > phospholipase A2 activities
